Organism: Phyllostachys edulis
Source: MapMan bin assignment (PLAZA 5.0)

Genes assigned to this bin (2):
- PH02Gene14834
- PH02Gene09262

MapMan bin: RNA biosynthesis > RNA polymerase II-dependent transcription > transcription initiation > SNAP snRNA transcription factor complex > component SNAPC1
Identifier: 15.3.3.7.1
Parent bin: RNA biosynthesis > RNA polymerase II-dependent transcription > transcription initiation > SNAP snRNA transcription factor complex
